D-myo-inositol-5-phosphate metabolism

Organism: Zea mays CML103
Source: MaizeGDB_E2P2_CML103 E2P2 pathway table (computationally predicted pathway/genome database)

Reactions in order:
1. a 1-phosphatidyl-1D-myo-inositol 4,5-bisphosphate + H2O => a 1-phosphatidyl-1D-myo-inositol 5-phosphate + phosphate (EC 3.1.3.78; RXN-9779)
   no enzyme is linked to this step in the database
   follows step 3
2. 1-phosphatidyl-1D-myo-inositol 3,5-bisphosphate + H2O => a 1-phosphatidyl-1D-myo-inositol 5-phosphate + phosphate (EC 3.1.3.95; RXN-10958)
   enzyme: phosphatidylinositol-3,5-bisphosphate 3-phosphatase, encoded by Zm00021ab039610, Zm00021ab218790
3. a 1-phosphatidyl-1D-myo-inositol 5-phosphate + ATP => a 1-phosphatidyl-1D-myo-inositol 4,5-bisphosphate + ADP + H+ (EC 2.7.1.149; 2.7.1.149-RXN)
   no enzyme is linked to this step in the database
   follows step 1
4. a 1-phosphatidyl-1D-myo-inositol 4,5-bisphosphate + H2O => a 1,2-diacyl-sn-glycerol + D-myo-inositol (1,4,5)-trisphosphate + H+ (EC 3.1.4.11; 3.1.4.11-RXN)
   enzyme: phosphoinositide phospholipase C, encoded by Zm00021ab013530, Zm00021ab112370, Zm00021ab231970, Zm00021ab231980, Zm00021ab400390

Genes (7): Zm00021ab039610, Zm00021ab218790, Zm00021ab013530, Zm00021ab112370, Zm00021ab231970, Zm00021ab231980, Zm00021ab400390

Identifier: PWY-6367
Pathway class: Cyclitol Biosynthesis; Phospholipid Biosynthesis
Linked pathways: 1-phosphatidyl-1D-myo-inositol 3,5-bisphosphate -> 3-phosphoinositide biosynthesis; D-myo-inositol (1,4,5)-trisphosphate -> D-myo-inositol (1,4,5)-trisphosphate degradation -> D-myo-inositol (1,3,4)-trisphosphate biosynthesis
Evidence in the reference record: experimental
References: PMID 18774718

Summary (from the reference record of this pathway):
General Background myo-Inositol-containing phospholipids play an important role in the control of cellular functions within eukaryotic cells, being part of the intracellular signal transductions pathways from various regulators, including hormones, neurotransmitters, growth factors, and serum [PMID 164246]. When these regulators interact with their receptors in cell membranes, they induce the hydrolysis of certain phosphoinositides to produce second messenger molecules. phosphatidylinositol 5-phosphate was discovered in 1997 in mammalian fibroblasts as a source for phosphatidylinositol 4,5-bisphosphate [PMID 9367159], and is still considered the least-characterized member of the phosphoinositol family. It is believed to play a role as a regulator of membrane trafficking [PMID 18774718]. The best established pathway for the synthesis of phosphatidylinositol 5-phosphate is the dephosphorylation of 1-phosphatidyl-1D-myo-inositol 3,5-bisphosphate, catalyzed by a number of myotubularin-related phosphatases, such as MTMR3 [PMID 11676921] and MTMR14 [PMID 17008356]. Another source for the compound is the removal of the 4-phosphate group from a 1-phosphatidyl-1D-myo-inositol 4,5-bisphosphate by either of two dedicated phsphatases, encoded by TMEM55A and TMEM55B [PMID 16365287]. It has been shown that phosphatidylinositol 5-phosphate is phosphorylated to a 1-phosphatidyl-1D-myo-inositol 4,5-bisphosphate by phosphatidylinositol-5-phosphate 4-kinase, encoded by PIP4K2A [PMID 9367159]. However, the concentration of phosphatidylinositol 5-phosphate in the cell is very low (about 2% of phosphatidylinositol 4-phosphate), and thus it is unlikely that its main role is as a source of a 1-phosphatidyl-1D-myo-inositol 4,5-bisphosphate biosynthesis. However, the exact role of this compound in the cell is still unknown.
